Organism: Carica papaya
Source: MapMan bin assignment (PLAZA 5.0)

Genes assigned to this bin (1):
- Cpa.g.sc13.78

MapMan bin: RNA processing > mRNA silencing > miRNA pathway > DCL1-HYL1 miRNA biogenesis complex > component TOUGH
Identifier: 16.9.2.1.4
Parent bin: RNA processing > mRNA silencing > miRNA pathway > DCL1-HYL1 miRNA biogenesis complex
